One subsystem of AGORA2 Citrobacter portucalensis P10159, a genome-scale metabolic model of Citrobacter portucalensis P10159, version 2.01: 15 reactions and 14 genes.

1. ATP phosphoribosyltransferase, EC 2.4.2.17
   ATP + 5-Phospho-alpha-D-ribose 1-diphosphate → Diphosphate + 1-(5-Phosphoribosyl)-ATP  (cytosol)
   Genes: Citrobacter_portucalensis_P10159__.RAST.CDS.4646

2. phosphoribosyl-ATP pyrophosphatase, EC 3.6.1.31
   H2O + 1-(5-Phosphoribosyl)-ATP → H+ + Diphosphate + 1-(5-Phosphoribosyl)-AMP  (cytosol)
   Genes: Citrobacter_portucalensis_P10159__.RAST.CDS.4639 and Citrobacter_portucalensis_P10159__.RAST.CDS.4639

3. phosphoribosyl-AMP cyclohydrolase, EC 3.5.4.19
   H2O + 1-(5-Phosphoribosyl)-AMP → 1-(5-Phosphoribosyl)-5-[(5-phosphoribosylamino)methylideneamino]imidazole-4-carboxamide  (cytosol)
   Genes: Citrobacter_portucalensis_P10159__.RAST.CDS.4639 and Citrobacter_portucalensis_P10159__.RAST.CDS.4639

4. 1-(5-phosphoribosyl)-5-[(5-phosphoribosylamino)methylideneamino)imidazole-4-carboxamide isomerase, EC 5.3.1.16
   1-(5-Phosphoribosyl)-5-[(5-phosphoribosylamino)methylideneamino]imidazole-4-carboxamide ⇌ 5-[(5-phospho-1-deoxyribulos-1-ylamino)methylideneamino]-1-(5-phosphoribosyl)imidazole-4-carboxamide  (cytosol)
   Genes: Citrobacter_portucalensis_P10159__.RAST.CDS.4641

5. Imidazole-glycerol-3-phosphate synthase, EC 2.4.2.-
   L-glutamine + 5-[(5-phospho-1-deoxyribulos-1-ylamino)methylideneamino]-1-(5-phosphoribosyl)imidazole-4-carboxamide → 5-Amino-1-(5-Phospho-D-ribosyl)imidazole-4-carboxamide + D-erythro-1-(Imidazol-4-yl)glycerol 3-phosphate + L-glutamate + H+  (cytosol)
   Genes: Citrobacter_portucalensis_P10159__.RAST.CDS.4640 and Citrobacter_portucalensis_P10159__.RAST.CDS.4642

6. imidazoleglycerol-phosphate dehydratase, EC 4.2.1.19
   D-erythro-1-(Imidazol-4-yl)glycerol 3-phosphate → H2O + 3-(Imidazol-4-yl)-2-oxopropyl phosphate  (cytosol)
   Genes: Citrobacter_portucalensis_P10159__.RAST.CDS.4643

7. Histidinol-phosphate aminotransferase (EC 2.6.1.9)
   2-Oxoglutarate + L-Histidinol phosphate ⇌ L-glutamate + 3-(Imidazol-4-yl)-2-oxopropyl phosphate  (cytosol)
   Genes: Citrobacter_portucalensis_P10159__.RAST.CDS.4644 and unknown gene

8. histidinol-phosphatase, EC 3.1.3.15
   H2O + L-Histidinol phosphate → L-Histidinol + phosphate  (cytosol)
   Genes: Citrobacter_portucalensis_P10159__.RAST.CDS.4643

9. L-histidinol:NAD+ oxidoreductase
   L-Histidinol + NAD+ ⇌ H+ + L-Histidinal + NADH  (cytosol)
   Genes: Citrobacter_portucalensis_P10159__.RAST.CDS.4645

10. L-histidinal:NAD+ oxidoreductase
   H2O + L-Histidinal + NAD+ → 2 H+ + L-histidine + NADH  (cytosol)
   Genes: Citrobacter_portucalensis_P10159__.RAST.CDS.4645

11. Histidase, EC 4.3.1.3
   L-histidine → Ammonium + Urocanate  (cytosol)
   Genes: Citrobacter_portucalensis_P10159__.RAST.CDS.1257

12. Urocanase, EC 4.2.1.49
   H2O + Urocanate → 4-Imidazolone-5-propanoate  (cytosol)
   Genes: Citrobacter_portucalensis_P10159__.RAST.CDS.1258

13. Imidazolonepropionase, EC 3.5.2.7
   4-Imidazolone-5-propanoate + H2O → N-Formimidoyl-L-glutamate + H+  (cytosol)
   Genes: Citrobacter_portucalensis_P10159__.RAST.CDS.1261

14. formimidoylglutamase, EC 3.5.3.8
   N-Formimidoyl-L-glutamate + H2O + H+ → Formamide + L-glutamate  (cytosol)
   Genes: Citrobacter_portucalensis_P10159__.RAST.CDS.1260

15. iad[c] amidohydrolase, EC 3.5.1.4
   H2O + Indole-3-acetamide → indole-3-acetate + Ammonium  (cytosol)
   Genes: Citrobacter_portucalensis_P10159__.RAST.CDS.1464 or Citrobacter_portucalensis_P10159__.RAST.CDS.1826

Genes: Citrobacter_portucalensis_P10159__.RAST.CDS.4646, Citrobacter_portucalensis_P10159__.RAST.CDS.1260, Citrobacter_portucalensis_P10159__.RAST.CDS.1257, Citrobacter_portucalensis_P10159__.RAST.CDS.4645, Citrobacter_portucalensis_P10159__.RAST.CDS.4643, Citrobacter_portucalensis_P10159__.RAST.CDS.4644, Citrobacter_portucalensis_P10159__.RAST.CDS.4640, Citrobacter_portucalensis_P10159__.RAST.CDS.4642, Citrobacter_portucalensis_P10159__.RAST.CDS.1464, Citrobacter_portucalensis_P10159__.RAST.CDS.1826, Citrobacter_portucalensis_P10159__.RAST.CDS.1261, Citrobacter_portucalensis_P10159__.RAST.CDS.4639, Citrobacter_portucalensis_P10159__.RAST.CDS.4641, Citrobacter_portucalensis_P10159__.RAST.CDS.1258

Subsystem: Histidine metabolism